Organism: Vibrio gazogenes DSM 21264 = NBRC 103151. Proteins placed by automatic annotation (unreviewed entries).

Sub-pathway: 2-amino-4-hydroxy-6-hydroxymethyl-7,8-dihydropteridine diphosphate from 7,8-dihydroneopterin triphosphate
Step 3 of 4: dihydroneopterin aldolase (EC 4.1.2.25); 7,8-dihydroneopterin epimerase (EC 5.1.99.8). Genes: SAMN02745781_00791 (A0A1M4WFL8)
  7,8-dihydroneopterin = 6-hydroxymethyl-7,8-dihydropterin + glycolaldehyde [RHEA:10540]
  7,8-dihydroneopterin = 7,8-dihydromonapterin [RHEA:45328]

Sub-pathway: 7,8-dihydrofolate from 2-amino-4-hydroxy-6-hydroxymethyl-7,8-dihydropteridine diphosphate and 4-aminobenzoate
Step 1 of 2: dihydropteroate synthase (EC 2.5.1.15). Genes: SAMN02745781_03128 (A0A1M5EBB0)
  (7,8-dihydropterin-6-yl)methyl diphosphate + 4-aminobenzoate = 7,8-dihydropteroate + diphosphate [RHEA:19949]
Step 2 of 2: tetrahydrofolate synthase (EC 6.3.2.17); dihydrofolate synthase (EC 6.3.2.12). Genes: SAMN02745781_03796 (A0A1M5GG09)
  (6S)-5,6,7,8-tetrahydrofolyl-(gamma-L-Glu)(n) + L-glutamate + ATP = (6S)-5,6,7,8-tetrahydrofolyl-(gamma-L-Glu)(n+1) + ADP + phosphate + H(+) [RHEA:10580]
  7,8-dihydropteroate + L-glutamate + ATP = 7,8-dihydrofolate + ADP + phosphate + H(+) [RHEA:23584]
  (6R)-5,10-methylenetetrahydrofolyl-(gamma-L-Glu)(n) + L-glutamate + ATP = (6R)-5,10-methylenetetrahydrofolyl-(gamma-L-Glu)(n+1) + ADP + phosphate + H(+) [RHEA:51912]
  10-formyltetrahydrofolyl-(gamma-L-Glu)(n) + L-glutamate + ATP = 10-formyltetrahydrofolyl-(gamma-L-Glu)(n+1) + ADP + phosphate + H(+) [RHEA:51904]

Sub-pathway: 5,6,7,8-tetrahydrofolate from 7,8-dihydrofolate
Step 1 of 1: dihydrofolate reductase (EC 1.5.1.3). Genes: SAMN02745781_01777 (A0A1M5A2E7)
  (6S)-5,6,7,8-tetrahydrofolate + NADP(+) = 7,8-dihydrofolate + NADPH + H(+) [RHEA:15009]

Not placed at a step:
Other members. Genes: SAMN02745781_00792 (A0A1M4WFQ7), SAMN02745781_02561 (A0A1M5CI02)

Pathway: tetrahydrofolate biosynthesis (cofactor biosynthesis) in Vibrio gazogenes DSM 21264 = NBRC 103151.
